EMBL GEMs Nocardia pseudobrasiliensis NBRC 108224: Threonine and Lysine Metabolism
Organism: Nocardia pseudobrasiliensis NBRC 108224
13 reactions and 22 genes.
The model file names no subsystems; reactions are grouped by the subsystem or pathway that their identifiers have in BiGG, VMH, KEGG or MetaCyc, so a group may be only a fragment of its pathway.

1. Aspartate kinase (ASPK), EC 2.7.2.4
   L-Aspartate + ATP <=> 4-Phospho-L-aspartate + ADP  (cytosol)
   Genes: WP_067998082.1

2. Aspartate-semialdehyde dehydrogenase (ASAD), EC 1.2.1.11
   L-Aspartate 4-semialdehyde + NADP+ + Phosphate <=> 4-Phospho-L-aspartate + H+ + NADPH  (cytosol)
   Genes: WP_067998080.1

3. L-allo-threonine dehydrogenase (ATHRDHr), EC 1.1.1.381
   L-Allo-threonine + NADP+ <=> L-2-Amino-3-oxobutanoate + H+ + NADPH  (cytosol)
   Genes: WP_067999622.1 or WP_067999671.1

4. Homoserine dehydrogenase (NADPH) (HSDy), EC 1.1.1.3
   L-Homoserine + NADP+ <=> L-Aspartate 4-semialdehyde + H+ + NADPH  (cytosol)
   Genes: WP_067996945.1

5. Dihydrodipicolinate synthase (DHDPS)
   L-Aspartate 4-semialdehyde + Pyruvate => 2,3-Dihydrodipicolinate + H+ + 2 H2O  (cytosol)
   Genes: WP_067996197.1 or WP_067999824.1 or WP_068003873.1

6. Dihydrodipicolinate reductase (NADPH) (DHDPRy), EC 1.3.1.26
   2,3-Dihydrodipicolinate + H+ + NADPH => NADP+ + 2,3,4,5-Tetrahydrodipicolinate  (cytosol)
   Genes: WP_067996771.1

7. Tetrahydrodipicolinate succinylase (THDPS), EC 2.3.1.117
   H2O + Succinyl-CoA + 2,3,4,5-Tetrahydrodipicolinate => CoA + N-Succinyl-2-L-amino-6-oxoheptanedioate  (cytosol)
   Genes: WP_068001805.1

8. Succinyldiaminopimelate transaminase (SDPTA), EC 2.6.1.17
   2-Oxoglutarate + N-Succinyl-LL-2,6-diaminoheptanedioate <=> L-Glutamate + N-Succinyl-2-L-amino-6-oxoheptanedioate  (cytosol)
   Genes: WP_068001824.1 or WP_068007012.1

9. Homoserine kinase (HSK), EC 2.7.1.39
   ATP + L-Homoserine => ADP + H+ + O-Phospho-L-homoserine  (cytosol)
   Genes: WP_067996941.1

10. Threonine synthase (THRS), EC 4.2.3.1
   H2O + O-Phospho-L-homoserine => Phosphate + L-Threonine  (cytosol)
   Genes: WP_067996942.1

11. Succinyl-diaminopimelate desuccinylase (SDPDS), EC 3.5.1.18
   H2O + N-Succinyl-LL-2,6-diaminoheptanedioate => LL-2,6-Diaminoheptanedioate + Succinate  (cytosol)
   Genes: WP_067995310.1 or WP_068001803.1 or WP_068006082.1 or WP_068007293.1

12. Diaminopimelate epimerase (DAPE), EC 5.1.1.7
   LL-2,6-Diaminoheptanedioate <=> Meso-2,6-Diaminoheptanedioate  (cytosol)
   Genes: WP_067996832.1

13. Diaminopimelate decarboxylase (DAPDC), EC 4.1.1.20
   Meso-2,6-Diaminoheptanedioate + H+ => CO2 + L-Lysine  (cytosol)
   Genes: WP_067994501.1 or WP_067996948.1 or WP_068006710.1